Sulfur metabolism - Mycobacterium malmoense
KEGG pathway mmam00920
Organism: Mycobacterium malmoense (Prokaryotes > Bacteria > Actinomycetota > Mycobacterium)
The steps and any description are KEGG's general ones. This genome's genes are matched to them by orthology.
Class: Metabolism > Energy metabolism

## Assimilatory sulfate reduction, sulfate => H2S (module M00176, complete in this genome)
1) Sulfate <=> Adenylyl sulfate. ATP + Sulfate <=> Diphosphate + Adenylyl sulfate (R00529, EC 2.7.7.4). Catalysed by bifunctional enzyme CysN/CysC: cysC (K3U93_17735), cysC (K3U93_18305); sulfate adenylyltransferase subunit 2: cysD (K3U93_17740), cysD (K3U93_18300); sulfate adenylyltransferase: sat (K3U93_18370).
2) Adenylyl sulfate => 3'-Phosphoadenylyl sulfate. ATP + Adenylyl sulfate <=> ADP + 3'-Phosphoadenylyl sulfate (R00509, EC 2.7.1.25). Catalysed by adenylylsulfate kinase: cysC (K3U93_18395); bifunctional enzyme CysN/CysC: cysC.
3) 3'-Phosphoadenylyl sulfate => Sulfite. Thioredoxin + 3'-Phosphoadenylyl sulfate <=> Thioredoxin disulfide + Sulfite + Adenosine 3',5'-bisphosphate (R02021, EC 1.8.4.8). Catalysed by phosphoadenosine phosphosulfate reductase: K3U93_15835, K3U93_12255.
4) Sulfite <=> Hydrogen sulfide. Hydrogen sulfide + 3 NADP+ + 3 H2O <=> Sulfite + 3 NADPH + 3 H+ (R00858, EC 1.8.1.2). Catalysed by sulfite reductase (NADPH) flavoprotein alpha-component: K3U93_15450. Alternatively: Hydrogen sulfide + 6 Oxidized ferredoxin + 3 H2O <=> Sulfite + 6 Reduced ferredoxin + 6 H+ (R00859, EC 1.8.7.1). Catalysed by sulfite reductase (ferredoxin): K3U93_15830, K3U93_12250.

## Cysteine biosynthesis, serine => cysteine (module M00021, complete in this genome)
1) L-Serine => O-Acetyl-L-serine. L-Serine + Acetyl-CoA <=> O-Acetyl-L-serine + CoA (R00586, EC 2.3.1.30). Catalysed by serine O-acetyltransferase: cysE (K3U93_15545).
2) O-Acetyl-L-serine + Hydrogen sulfide => L-Cysteine. O-Acetyl-L-serine + Hydrogen sulfide <=> L-Cysteine + Acetate (R00897, EC 2.5.1.47). Catalysed by cysteine synthase: cysK (K3U93_15540).

## Further reactions
* 3'-Phosphoadenylyl sulfate => Adenylyl sulfate. 3'-Phosphoadenylyl sulfate + H2O <=> Adenylyl sulfate + Orthophosphate (R00508, EC 3.1.3.7). Catalysed by 3'(2'), 5'-bisphosphate nucleotidase: K3U93_15160, cysQ (K3U93_18400), K3U93_13995; bifunctional oligoribonuclease and PAP phosphatase NrnA: K3U93_08455.
* O-Succinyl-L-homoserine + Hydrogen sulfide => Succinate + L-Homocysteine. O-Succinyl-L-homoserine + Hydrogen sulfide <=> L-Homocysteine + Succinate (R01288, EC 2.5.1.48, 2.5.1.-). Catalysed by cystathionine gamma-synthase: K3U93_19125; O-succinylhomoserine sulfhydrylase: K3U93_02895.
* Thiosulfate => Sulfite. Thiosulfate + Cyanide ion <=> Sulfite + Thiocyanate (R01931, EC 2.8.1.1). Catalysed by thiosulfate/3-mercaptopyruvate sulfurtransferase: K3U93_21705, K3U93_05475, K3U93_15105.
* L-Homoserine => O-Succinyl-L-homoserine. Succinyl-CoA + L-Homoserine <=> CoA + O-Succinyl-L-homoserine (R01777, EC 2.3.1.46). Catalysed by homoserine O-acetyltransferase/O-succinyltransferase: K3U93_05090.
* Alkanesulfonate => Sulfite. Alkanesulfonate + Reduced FMN + Oxygen <=> Aldehyde + FMN + Sulfite + H2O (R07210, EC 1.14.14.5). Catalysed by alkanesulfonate monooxygenase: K3U93_20785, K3U93_00490.
* Methanesulfonic acid => Sulfite. Methanesulfonic acid + Reduced FMN + Oxygen <=> FMN + Sulfite + H2O + Formaldehyde (R10206, EC 1.14.14.34, 1.14.14.5). Catalysed by alkanesulfonate monooxygenase: K3U93_20785, K3U93_00490.

## Other genes on the map
* K3U93_15865: sulfate ABC transporter substrate-binding protein [K23163]
* K3U93_00970: sulfate ABC transporter substrate-binding protein [K23163]
* cysT (K3U93_15860): sulfate ABC transporter permease subunit CysT [K02046]
* cysW (K3U93_15855): sulfate ABC transporter permease subunit CysW [K02047]
* K3U93_15850: TOBE-like domain-containing protein [K02045; EC 7.3.2.3]
* K3U93_00480: aliphatic sulfonate ABC transporter substrate-binding protein [K15553]
* K3U93_02145: ABC transporter substrate-binding protein [K15553]
* K3U93_02170: ABC transporter substrate-binding protein [K15553]
* K3U93_09885: ABC transporter substrate-binding protein [K15553]
* K3U93_00470: ABC transporter substrate-binding protein [K15553]
* K3U93_00450: ABC transporter permease [K15554]
* K3U93_00460: ABC transporter permease [K15554]
* K3U93_00485: ABC transporter permease [K15554]
* K3U93_02155: ABC transporter permease [K15554]
* K3U93_09890: ABC transporter permease [K15554]
* K3U93_13770: ABC transporter permease [K15554]
* K3U93_00465: ABC transporter ATP-binding protein [K15555; EC 7.6.2.14]
* K3U93_00475: ABC transporter ATP-binding protein [K15555; EC 7.6.2.14]
* K3U93_02150: ABC transporter ATP-binding protein [K15555; EC 7.6.2.14]
* K3U93_09895: ABC transporter ATP-binding protein [K15555; EC 7.6.2.14]
* K3U93_13765: ATP-binding cassette domain-containing protein [K15555; EC 7.6.2.14]
* K3U93_00455: ATP-binding cassette domain-containing protein [K15555; EC 7.6.2.14]

## Modules complete in this genome
* Cysteine biosynthesis, serine => cysteine (M00021)
* Assimilatory sulfate reduction, sulfate => H2S (M00176)
